# Monoterpenoid biosynthesis - Triticum urartu (red wild einkorn wheat)
KEGG pathway tua00902
Organism: Triticum urartu (red wild einkorn wheat) (Eukaryotes > Plants > Monocots > Grass family)
Projected from a reference pathway through KEGG orthologs, so not all of it need apply to this organism.
Class: Metabolism > Metabolism of terpenoids and polyketides

Reactions:
- (-)-Menthone => (+)-Neomenthol. (+)-Neomenthol + NADP+ <=> (-)-Menthone + NADPH + H+ (R02548, EC 1.1.1.208). Catalysed by (+)-neomenthol dehydrogenase: 125518454, 125522626, 125526745, 125530673, 125533733, 125535572, 125535596, 125539026, 125539035, 125539036, 125539037, 125539038, 125539040, 125539041, 125539042, 125539450, 125539451.
- Geranyl diphosphate => (+)-Linalool. Geranyl diphosphate + H2O <=> (+)-Linalool + Diphosphate (R07631, EC 4.2.3.25). Catalysed by (3S)-linalool synthase: 125515763, 125516239, 125516497, 125517417, 125529189, 125530472.
